MapMan bin: Solute transport > channels > MIP family > small basic intrinsic protein (SIP)
Species: Daucus carota
Database: MapMan bin assignment (PLAZA 5.0)
Identifier: 24.3.1.4
Parent bin: Solute transport > channels > MIP family

Genes assigned to this bin (6):
DCAR_019902, DCAR_019901, DCAR_009669, DCAR_016943, DCAR_013699, DCAR_020629
